Psychrobacter_glaciei_A27_bc71_testmultiplegenomes (TheMEMOLab/SalmonMicrobialGenomeAtlas_SMGA): Reactions with no subsystem (part 2 of 3)
Organism: Psychrobacter glaciei
293 reactions and 242 genes.

106. Lysophospholipase L2 2 acylglycerophosphotidate n C18 0 (R_rxn08822), EC 3.1.1.5
   H2O + 2-octadecanoyl-sn-glycerol 3-phosphate <=> 2 H+ + Glycerol 3-phosphate + Octadecanoate (n-C18:0)  (cytosol)
   Genes: Psychrobacter_glaciei_A27_bc71__testmultiplegenomes.RAST.CDS.1211 or Psychrobacter_glaciei_A27_bc71__testmultiplegenomes.RAST.CDS.2397

107. Lysophospholipase L2 2 acylglycerophosphotidate n C18 1 (R_rxn08823), EC 3.1.1.5
   H2O + 2-octadec-11-enoyl-sn-glycerol 3-phosphate <=> 2 H+ + Glycerol 3-phosphate + Octadecenoate (n-C18:1)  (cytosol)
   Genes: Psychrobacter_glaciei_A27_bc71__testmultiplegenomes.RAST.CDS.2397 or Psychrobacter_glaciei_A27_bc71__testmultiplegenomes.RAST.CDS.1211

108. Phosphatidylglycerol synthase n C12 0 (R_rxn09108), EC 2.7.8.5
   Glycerol 3-phosphate + CDP-1,2-didodecanoylglycerol <=> CMP + Phosphatidylglycerophosphate (didodecanoyl, n-C12:0)  (cytosol)
   Genes: Psychrobacter_glaciei_A27_bc71__testmultiplegenomes.RAST.CDS.449

109. phosphatidylglycerol phosphate phosphatase periplasm n C14 0 (R_rxn09101), EC 3.1.3.27
   H2O + Phosphatidylglycerophosphate (didodecanoyl, n-C12:0) => H+ + Phosphate + Phosphatidylglycerol (didodecanoyl, n-C12:0)  (cytosol)
   Genes: Psychrobacter_glaciei_A27_bc71__testmultiplegenomes.RAST.CDS.35

110. Phosphatidylglycerol synthase n C14 0 (R_rxn09109), EC 2.7.8.5
   Glycerol 3-phosphate + CDP-1,2-ditetradecanoylglycerol <=> CMP + Phosphatidylglycerophosphate (ditetradecanoyl, n-C14:0)  (cytosol)
   Genes: Psychrobacter_glaciei_A27_bc71__testmultiplegenomes.RAST.CDS.449

111. phosphatidylglycerol phosphate phosphatase periplasm n C14 0 (R_rxn09102), EC 3.1.3.27
   H2O + Phosphatidylglycerophosphate (ditetradecanoyl, n-C14:0) => H+ + Phosphate + Phosphatidylglycerol (ditetradecanoyl, n-C14:0)  (cytosol)
   Genes: Psychrobacter_glaciei_A27_bc71__testmultiplegenomes.RAST.CDS.35

112. Phosphatidylglycerol synthase n C14 1 (R_rxn09110), EC 2.7.8.5
   Glycerol 3-phosphate + CDP-1,2-ditetradec-7-enoylglycerol <=> CMP + Phosphatidylglycerophosphate (ditetradec-7-enoyl, n-C14:1)  (cytosol)
   Genes: Psychrobacter_glaciei_A27_bc71__testmultiplegenomes.RAST.CDS.449

113. phosphatidylglycerol phosphate phosphatase periplasm n C14 1 (R_rxn09103), EC 3.1.3.27
   H2O + Phosphatidylglycerophosphate (ditetradec-7-enoyl, n-C14:1) => H+ + Phosphate + Phosphatidylglycerol (ditetradec-7-enoyl, n-C14:1)  (cytosol)
   Genes: Psychrobacter_glaciei_A27_bc71__testmultiplegenomes.RAST.CDS.35

114. Phosphatidylglycerol synthase n C16 0 (R_rxn09111), EC 2.7.8.5
   Glycerol 3-phosphate + CDP-1,2-dihexadecanoylglycerol <=> CMP + Phosphatidylglycerophosphate (dihexadecanoyl, n-C16:0)  (cytosol)
   Genes: Psychrobacter_glaciei_A27_bc71__testmultiplegenomes.RAST.CDS.449

115. phosphatidylglycerol phosphate phosphatase periplasm n C16 0 (R_rxn09104), EC 3.1.3.27
   H2O + Phosphatidylglycerophosphate (dihexadecanoyl, n-C16:0) => H+ + Phosphate + Phosphatidylglycerol (dihexadecanoyl, n-C16:0)  (cytosol)
   Genes: Psychrobacter_glaciei_A27_bc71__testmultiplegenomes.RAST.CDS.35

116. apolipoprotein N acyltransferase phosphatidylglycerol periplasm (R_rxn08120)
   alipp + Phosphatidylglycerol (dihexadecanoyl, n-C16:0) <=> H+ + lipp + 2-Acyl-sn-glycero-3-phosphoglycerol (n-C16:0)  (cytosol)
   Genes: Psychrobacter_glaciei_A27_bc71__testmultiplegenomes.RAST.CDS.3051 or Psychrobacter_glaciei_A27_bc71__testmultiplegenomes.RAST.CDS.2924

117. Lysophospholipase L2 2 acylglycerophosphoglycerol n C16 0 (R_rxn08848), EC 3.1.1.5
   H2O + 2-Acyl-sn-glycero-3-phosphoglycerol (n-C16:0) <=> H+ + Hexadecanoate (n-C16:0) + Glycerophosphoglycerol  (cytosol)
   Genes: Psychrobacter_glaciei_A27_bc71__testmultiplegenomes.RAST.CDS.2397 or Psychrobacter_glaciei_A27_bc71__testmultiplegenomes.RAST.CDS.1211

118. Lysophospholipase L1 2 acylglycerophosphoglycerol n C14 0 periplasm (R_rxn08811), EC 3.1.1.5
   H2O + 1-Acyl-sn-glycero-3-phosphoglycerol (n-C14:0) <=> H+ + Tetradecanoate (n-C14:0) + Glycerophosphoglycerol  (cytosol)
   Genes: Psychrobacter_glaciei_A27_bc71__testmultiplegenomes.RAST.CDS.1211 or Psychrobacter_glaciei_A27_bc71__testmultiplegenomes.RAST.CDS.2397

119. Lysophospholipase L1 2 acylglycerophosphoglycerol n C14 1 periplasm (R_rxn08812), EC 3.1.1.5
   H2O + 1-Acyl-sn-glycero-3-phosphoglycerol (n-C14:1) <=> H+ + Tetradecenoate (n-C14:1) + Glycerophosphoglycerol  (cytosol)
   Genes: Psychrobacter_glaciei_A27_bc71__testmultiplegenomes.RAST.CDS.1211 or Psychrobacter_glaciei_A27_bc71__testmultiplegenomes.RAST.CDS.2397

120. Lysophospholipase L1 2 acylglycerophosphoglycerol n C16 0 periplasm (R_rxn08813), EC 3.1.1.5
   H2O + 1-Acyl-sn-glycero-3-phosphoglycerol (n-C16:0) <=> H+ + Hexadecanoate (n-C16:0) + Glycerophosphoglycerol  (cytosol)
   Genes: Psychrobacter_glaciei_A27_bc71__testmultiplegenomes.RAST.CDS.1211 or Psychrobacter_glaciei_A27_bc71__testmultiplegenomes.RAST.CDS.2397

121. Lysophospholipase L1 2 acylglycerophosphoglycerol n C16 1 periplasm (R_rxn08814), EC 3.1.1.5
   H2O + 1-Acyl-sn-glycero-3-phosphoglycerol (n-C16:1) <=> H+ + Hexadecenoate (n-C16:1) + Glycerophosphoglycerol  (cytosol)
   Genes: Psychrobacter_glaciei_A27_bc71__testmultiplegenomes.RAST.CDS.1211 or Psychrobacter_glaciei_A27_bc71__testmultiplegenomes.RAST.CDS.2397

122. Lysophospholipase L1 2 acylglycerophosphoglycerol n C18 0 periplasm (R_rxn08815), EC 3.1.1.5
   H2O + 1-Acyl-sn-glycero-3-phosphoglycerol (n-C18:0) <=> H+ + Octadecanoate (n-C18:0) + Glycerophosphoglycerol  (cytosol)
   Genes: Psychrobacter_glaciei_A27_bc71__testmultiplegenomes.RAST.CDS.2397 or Psychrobacter_glaciei_A27_bc71__testmultiplegenomes.RAST.CDS.1211

123. Lysophospholipase L1 2 acylglycerophosphoglycerol n C18 1 periplasm (R_rxn08816), EC 3.1.1.5
   H2O + 1-Acyl-sn-glycero-3-phosphoglycerol (n-C18:1) <=> H+ + Glycerophosphoglycerol + Octadecenoate (n-C18:1)  (cytosol)
   Genes: Psychrobacter_glaciei_A27_bc71__testmultiplegenomes.RAST.CDS.2397 or Psychrobacter_glaciei_A27_bc71__testmultiplegenomes.RAST.CDS.1211

124. Lysophospholipase L2 2 acylglycerophosphoglycerol n C14 0 (R_rxn08846), EC 3.1.1.5
   H2O + 2-Acyl-sn-glycero-3-phosphoglycerol (n-C14:0) <=> H+ + Tetradecanoate (n-C14:0) + Glycerophosphoglycerol  (cytosol)
   Genes: Psychrobacter_glaciei_A27_bc71__testmultiplegenomes.RAST.CDS.1211 or Psychrobacter_glaciei_A27_bc71__testmultiplegenomes.RAST.CDS.2397

125. Lysophospholipase L2 2 acylglycerophosphoglycerol n C16 1 (R_rxn08849), EC 3.1.1.5
   H2O + 2-Acyl-sn-glycero-3-phosphoglycerol (n-C16:1) <=> H+ + Hexadecenoate (n-C16:1) + Glycerophosphoglycerol  (cytosol)
   Genes: Psychrobacter_glaciei_A27_bc71__testmultiplegenomes.RAST.CDS.1211 or Psychrobacter_glaciei_A27_bc71__testmultiplegenomes.RAST.CDS.2397

126. Lysophospholipase L2 2 acylglycerophosphoglycerol n C18 0 (R_rxn08850), EC 3.1.1.5
   H2O + 2-Acyl-sn-glycero-3-phosphoglycerol (n-C18:0) <=> H+ + Octadecanoate (n-C18:0) + Glycerophosphoglycerol  (cytosol)
   Genes: Psychrobacter_glaciei_A27_bc71__testmultiplegenomes.RAST.CDS.2397 or Psychrobacter_glaciei_A27_bc71__testmultiplegenomes.RAST.CDS.1211

127. Lysophospholipase L2 2 acylglycerophosphoglycerol n C18 1 (R_rxn08851), EC 3.1.1.5
   H2O + 2-Acyl-sn-glycero-3-phosphoglycerol (n-C18:1) <=> H+ + Glycerophosphoglycerol + Octadecenoate (n-C18:1)  (cytosol)
   Genes: Psychrobacter_glaciei_A27_bc71__testmultiplegenomes.RAST.CDS.1211 or Psychrobacter_glaciei_A27_bc71__testmultiplegenomes.RAST.CDS.2397

128. Lysophospholipase L2 2 acylglycerophosphoethanolamine n C18 1 (R_rxn08844), EC 3.1.1.5
   H2O + 2-Acyl-sn-glycero-3-phosphoethanolamine (n-C18:1) <=> H+ + Sn-Glycero-3-phosphoethanolamine + Octadecenoate (n-C18:1)  (cytosol)
   Genes: Psychrobacter_glaciei_A27_bc71__testmultiplegenomes.RAST.CDS.1211 or Psychrobacter_glaciei_A27_bc71__testmultiplegenomes.RAST.CDS.2397

129. Lysophospholipase L1 2 acylglycerophosphoethanolamine n C14 0 periplasm (R_rxn08804), EC 3.1.1.5
   H2O + 1-Acyl-sn-glycero-3-phosphoethanolamine (n-C14:0) <=> H+ + Sn-Glycero-3-phosphoethanolamine + Tetradecanoate (n-C14:0)  (cytosol)
   Genes: Psychrobacter_glaciei_A27_bc71__testmultiplegenomes.RAST.CDS.2397 or Psychrobacter_glaciei_A27_bc71__testmultiplegenomes.RAST.CDS.1211

130. Lysophospholipase L1 2 acylglycerophosphoethanolamine n C14 1 periplasm (R_rxn08805), EC 3.1.1.5
   H2O + 1-Acyl-sn-glycero-3-phosphoethanolamine (n-C14:1) <=> H+ + Sn-Glycero-3-phosphoethanolamine + Tetradecenoate (n-C14:1)  (cytosol)
   Genes: Psychrobacter_glaciei_A27_bc71__testmultiplegenomes.RAST.CDS.2397 or Psychrobacter_glaciei_A27_bc71__testmultiplegenomes.RAST.CDS.1211

131. Lysophospholipase L1 2 acylglycerophosphoethanolamine n C16 0 periplasm (R_rxn08806), EC 3.1.1.5
   H2O + 1-Acyl-sn-glycero-3-phosphoethanolamine (n-C16:0) <=> H+ + Hexadecanoate (n-C16:0) + Sn-Glycero-3-phosphoethanolamine  (cytosol)
   Genes: Psychrobacter_glaciei_A27_bc71__testmultiplegenomes.RAST.CDS.1211 or Psychrobacter_glaciei_A27_bc71__testmultiplegenomes.RAST.CDS.2397

132. Lysophospholipase L1 2 acylglycerophosphoethanolamine n C16 1 periplasm (R_rxn08807), EC 3.1.1.5
   H2O + 1-Acyl-sn-glycero-3-phosphoethanolamine (n-C16:1) <=> H+ + Sn-Glycero-3-phosphoethanolamine + Hexadecenoate (n-C16:1)  (cytosol)
   Genes: Psychrobacter_glaciei_A27_bc71__testmultiplegenomes.RAST.CDS.1211 or Psychrobacter_glaciei_A27_bc71__testmultiplegenomes.RAST.CDS.2397

133. Lysophospholipase L2 2 acylglycerophosphoethanolamine n C14 0 (R_rxn08839), EC 3.1.1.5
   H2O + 2-Acyl-sn-glycero-3-phosphoethanolamine (n-C14:0) <=> H+ + Sn-Glycero-3-phosphoethanolamine + Tetradecanoate (n-C14:0)  (cytosol)
   Genes: Psychrobacter_glaciei_A27_bc71__testmultiplegenomes.RAST.CDS.1211 or Psychrobacter_glaciei_A27_bc71__testmultiplegenomes.RAST.CDS.2397

134. Lysophospholipase L2 2 acylglycerophosphoethanolamine n C16 0 (R_rxn08841), EC 3.1.1.5
   H2O + 2-Acyl-sn-glycero-3-phosphoethanolamine (n-C16:0) <=> H+ + Hexadecanoate (n-C16:0) + Sn-Glycero-3-phosphoethanolamine  (cytosol)
   Genes: Psychrobacter_glaciei_A27_bc71__testmultiplegenomes.RAST.CDS.2397 or Psychrobacter_glaciei_A27_bc71__testmultiplegenomes.RAST.CDS.1211

135. Lysophospholipase L2 2 acylglycerophosphoethanolamine n C16 1 (R_rxn08842), EC 3.1.1.5
   H2O + 2-Acyl-sn-glycero-3-phosphoethanolamine (n-C16:1) <=> H+ + Sn-Glycero-3-phosphoethanolamine + Hexadecenoate (n-C16:1)  (cytosol)
   Genes: Psychrobacter_glaciei_A27_bc71__testmultiplegenomes.RAST.CDS.2397 or Psychrobacter_glaciei_A27_bc71__testmultiplegenomes.RAST.CDS.1211

136. Lysophospholipase L2 2 acylglycerophosphoethanolamine n C18 0 (R_rxn08843), EC 3.1.1.5
   H2O + 2-Acyl-sn-glycero-3-phosphoethanolamine (n-C18:0) <=> H+ + Sn-Glycero-3-phosphoethanolamine + Octadecanoate (n-C18:0)  (cytosol)
   Genes: Psychrobacter_glaciei_A27_bc71__testmultiplegenomes.RAST.CDS.2397 or Psychrobacter_glaciei_A27_bc71__testmultiplegenomes.RAST.CDS.1211

137. Phospholipase A1 phosphatidate n C18 0 periplasm (R_rxn09128), EC 3.1.1.32
   H2O + 1,2-dioctadecanoyl-sn-glycerol 3-phosphate <=> H+ + Octadecanoate (n-C18:0) + 2-octadecanoyl-sn-glycerol 3-phosphate  (cytosol)
   Genes: Psychrobacter_glaciei_A27_bc71__testmultiplegenomes.RAST.CDS.517

138. fatty acid CoA ligase hexadecenoate peroxisomal (R_rxn09450)
   ATP + CoA + Hexadecenoate (n-C16:1) => Diphosphate + AMP + Hexadecenoyl-CoA (n-C16:1CoA)  (cytosol)
   Genes: Psychrobacter_glaciei_A27_bc71__testmultiplegenomes.RAST.CDS.2785 or Psychrobacter_glaciei_A27_bc71__testmultiplegenomes.RAST.CDS.391 or Psychrobacter_glaciei_A27_bc71__testmultiplegenomes.RAST.CDS.1547 or Psychrobacter_glaciei_A27_bc71__testmultiplegenomes.RAST.CDS.2149 or Psychrobacter_glaciei_A27_bc71__testmultiplegenomes.RAST.CDS.2786 or Psychrobacter_glaciei_A27_bc71__testmultiplegenomes.RAST.CDS.1548 or Psychrobacter_glaciei_A27_bc71__testmultiplegenomes.RAST.CDS.443 or Psychrobacter_glaciei_A27_bc71__testmultiplegenomes.RAST.CDS.2150

139. fatty acid CoA ligase octadecenoate (R_rxn09448)
   ATP + CoA + Octadecenoate (n-C18:1) => Diphosphate + AMP + Octadecenoyl-CoA (n-C18:1CoA)  (cytosol)
   Genes: Psychrobacter_glaciei_A27_bc71__testmultiplegenomes.RAST.CDS.2786 or Psychrobacter_glaciei_A27_bc71__testmultiplegenomes.RAST.CDS.443 or Psychrobacter_glaciei_A27_bc71__testmultiplegenomes.RAST.CDS.1548 or Psychrobacter_glaciei_A27_bc71__testmultiplegenomes.RAST.CDS.2150 or Psychrobacter_glaciei_A27_bc71__testmultiplegenomes.RAST.CDS.1547 or Psychrobacter_glaciei_A27_bc71__testmultiplegenomes.RAST.CDS.2149 or Psychrobacter_glaciei_A27_bc71__testmultiplegenomes.RAST.CDS.2785 or Psychrobacter_glaciei_A27_bc71__testmultiplegenomes.RAST.CDS.391

140. apolipoprotein N acyltransferase phosphatidylethanolamine periplasm (R_rxn08119)
   alipp + Phosphatidylethanolamine (dihexadecanoyl, n-C16:0) <=> H+ + 2-Acyl-sn-glycero-3-phosphoethanolamine (n-C16:0) + lipp  (cytosol)
   Genes: Psychrobacter_glaciei_A27_bc71__testmultiplegenomes.RAST.CDS.2924 or Psychrobacter_glaciei_A27_bc71__testmultiplegenomes.RAST.CDS.3051

141. Phosphatidylglycerol synthase n C16 1 (R_rxn09112), EC 2.7.8.5
   Glycerol 3-phosphate + CDP-1,2-dihexadec-9-enoylglycerol <=> CMP + Phosphatidylglycerophosphate (dihexadec-9-enoyl, n-C16:1)  (cytosol)
   Genes: Psychrobacter_glaciei_A27_bc71__testmultiplegenomes.RAST.CDS.449

142. phosphatidylglycerol phosphate phosphatase periplasm n C16 1 (R_rxn09105), EC 3.1.3.27
   H2O + Phosphatidylglycerophosphate (dihexadec-9-enoyl, n-C16:1) => H+ + Phosphate + Phosphatidylglycerol (dihexadec-9-enoyl, n-C16:1)  (cytosol)
   Genes: Psychrobacter_glaciei_A27_bc71__testmultiplegenomes.RAST.CDS.35

143. Phosphatidylglycerol synthase n C18 0 (R_rxn09113), EC 2.7.8.5
   Glycerol 3-phosphate + CDP-1,2-dioctadecanoylglycerol <=> CMP + Phosphatidylglycerophosphate (dioctadecanoyl, n-C18:0)  (cytosol)
   Genes: Psychrobacter_glaciei_A27_bc71__testmultiplegenomes.RAST.CDS.449

144. phosphatidylglycerol phosphate phosphatase periplasm n C18 0 (R_rxn09106), EC 3.1.3.27
   H2O + Phosphatidylglycerophosphate (dioctadecanoyl, n-C18:0) => H+ + Phosphate + Phosphatidylglycerol (dioctadecanoyl, n-C18:0)  (cytosol)
   Genes: Psychrobacter_glaciei_A27_bc71__testmultiplegenomes.RAST.CDS.35

145. stearoyl cardiolipin synthase (R_rxn10336)
   2 Phosphatidylglycerol (dioctadecanoyl, n-C18:0) => Glycerol + Cardiolipin (tetraoctadecanoyl, n-C18:0)  (cytosol)
   Genes: unknown gene

146. glycerol 3 phosphate acyl coa acyltransferase 16 0 (R_rxn10202), EC 2.3.1.15
   H+ + Glycerol 3-phosphate + Palmitoyl-CoA (n-C16:0CoA) => CoA + 1-hexadecanoyl-sn-glycerol 3-phosphate  (cytosol)
   Genes: Psychrobacter_glaciei_A27_bc71__testmultiplegenomes.RAST.CDS.354

147. myristoyl glycerol 3 phosphate O acyltransferase (R_rxn10203), EC 2.3.1.15
   Glycerol 3-phosphate + Tetradecanoyl-CoA (n-C14:0CoA) => CoA + 1-tetradecanoyl-sn-glycerol 3-phosphate  (cytosol)
   Genes: Psychrobacter_glaciei_A27_bc71__testmultiplegenomes.RAST.CDS.354

148. isoheptadecanoyl CDPdiacylglycerol sn glycerol 3 phosphate 3 phosphatidyltransferase (R_rxn10259), EC 2.7.8.5
   Glycerol 3-phosphate + cdpdihpdecg <=> CMP + pgpi17  (cytosol)
   Genes: Psychrobacter_glaciei_A27_bc71__testmultiplegenomes.RAST.CDS.449

149. isoheptadecanoyl Phosphatidylglycerophosphate phosphohydrolase (R_rxn10265), EC 3.1.3.27
   H2O + pgpi17 => H+ + Phosphate + pgi17  (cytosol)
   Genes: Psychrobacter_glaciei_A27_bc71__testmultiplegenomes.RAST.CDS.35

150. anteisoheptadecanoyl CDPdiacylglycerol sn glycerol 3 phosphate 3 phosphatidyltransferase (R_rxn10260), EC 2.7.8.5
   Glycerol 3-phosphate + cdpdaihpdecg <=> CMP + pgpai17  (cytosol)
   Genes: Psychrobacter_glaciei_A27_bc71__testmultiplegenomes.RAST.CDS.449

151. anteisoheptadecanoyl Phosphatidylglycerophosphate phosphohydrolase (R_rxn10266), EC 3.1.3.27
   H2O + pgpai17 => H+ + Phosphate + pgai17  (cytosol)
   Genes: Psychrobacter_glaciei_A27_bc71__testmultiplegenomes.RAST.CDS.35

152. isotetradecanoyl CDPdiacylglycerol sn glycerol 3 phosphate 3 phosphatidyltransferase (R_rxn10261), EC 2.7.8.5
   Glycerol 3-phosphate + cdpditdecg <=> CMP + pgpi14  (cytosol)
   Genes: Psychrobacter_glaciei_A27_bc71__testmultiplegenomes.RAST.CDS.449

153. isotetradecanoyl Phosphatidylglycerophosphate phosphohydrolase (R_rxn10267), EC 3.1.3.27
   H2O + pgpi14 => H+ + Phosphate + pgi14  (cytosol)
   Genes: Psychrobacter_glaciei_A27_bc71__testmultiplegenomes.RAST.CDS.35

154. isopentadecanoyl CDPdiacylglycerol sn glycerol 3 phosphate 3 phosphatidyltransferase (R_rxn10262), EC 2.7.8.5
   Glycerol 3-phosphate + cdpdipdecg <=> CMP + pgpi15  (cytosol)
   Genes: Psychrobacter_glaciei_A27_bc71__testmultiplegenomes.RAST.CDS.449

155. isopentadecanoyl Phosphatidylglycerophosphate phosphohydrolase (R_rxn10268), EC 3.1.3.27
   H2O + pgpi15 => H+ + Phosphate + pgi15  (cytosol)
   Genes: Psychrobacter_glaciei_A27_bc71__testmultiplegenomes.RAST.CDS.35

156. anteisopentadecanoyl CDPdiacylglycerol sn glycerol 3 phosphate 3 phosphatidyltransferase (R_rxn10263), EC 2.7.8.5
   Glycerol 3-phosphate + cdpdaipdecg <=> CMP + pgpai15  (cytosol)
   Genes: Psychrobacter_glaciei_A27_bc71__testmultiplegenomes.RAST.CDS.449

157. anteisopentadecanoyl Phosphatidylglycerophosphate phosphohydrolase (R_rxn10269), EC 3.1.3.27
   H2O + pgpai15 => H+ + Phosphate + pgai15  (cytosol)
   Genes: Psychrobacter_glaciei_A27_bc71__testmultiplegenomes.RAST.CDS.35

158. isohexadecanoyl CDPdiacylglycerol sn glycerol 3 phosphate 3 phosphatidyltransferase (R_rxn10264), EC 2.7.8.5
   Glycerol 3-phosphate + cdpdihdecg <=> CMP + pgpi16  (cytosol)
   Genes: Psychrobacter_glaciei_A27_bc71__testmultiplegenomes.RAST.CDS.449

159. isohexadecanoyl Phosphatidylglycerophosphate phosphohydrolase (R_rxn10270), EC 3.1.3.27
   H2O + pgpi16 => H+ + Phosphate + pgi16  (cytosol)
   Genes: Psychrobacter_glaciei_A27_bc71__testmultiplegenomes.RAST.CDS.35

160. Phosphatidylserine syntase n C12 0 (R_rxn09205), EC 2.7.8.8
   L-Serine + CDP-1,2-didodecanoylglycerol => 2 H+ + CMP + Phosphatidylserine (didodecanoyl, n-C12:0)  (cytosol)
   Genes: Psychrobacter_glaciei_A27_bc71__testmultiplegenomes.RAST.CDS.931

161. Phosphatidylserine decarboxylase n C12 0 (R_rxn09197), EC 4.1.1.65
   2 H+ + Phosphatidylserine (didodecanoyl, n-C12:0) => CO2 + Phosphatidylethanolamine (didodecanoyl, n-C12:0)  (cytosol)
   Genes: Psychrobacter_glaciei_A27_bc71__testmultiplegenomes.RAST.CDS.2855

162. Phosphatidylserine syntase n C14 0 (R_rxn09206), EC 2.7.8.8
   L-Serine + CDP-1,2-ditetradecanoylglycerol => 2 H+ + CMP + Phosphatidylserine (ditetradecanoyl, n-C14:0)  (cytosol)
   Genes: Psychrobacter_glaciei_A27_bc71__testmultiplegenomes.RAST.CDS.931

163. Phosphatidylserine decarboxylase n C14 0 (R_rxn09198), EC 4.1.1.65
   2 H+ + Phosphatidylserine (ditetradecanoyl, n-C14:0) => CO2 + Phosphatidylethanolamine (ditetradecanoyl, n-C14:0)  (cytosol)
   Genes: Psychrobacter_glaciei_A27_bc71__testmultiplegenomes.RAST.CDS.2855

164. Phosphatidylserine syntase n C14 1 (R_rxn09207), EC 2.7.8.8
   L-Serine + CDP-1,2-ditetradec-7-enoylglycerol => 2 H+ + CMP + Phosphatidylserine (ditetradec-7-enoyl, n-C14:1)  (cytosol)
   Genes: Psychrobacter_glaciei_A27_bc71__testmultiplegenomes.RAST.CDS.931

165. Phosphatidylserine decarboxylase n C14 1 (R_rxn09199), EC 4.1.1.65
   2 H+ + Phosphatidylserine (ditetradec-7-enoyl, n-C14:1) => CO2 + Phosphatidylethanolamine (ditetradec-7-enoyl, n-C14:1)  (cytosol)
   Genes: Psychrobacter_glaciei_A27_bc71__testmultiplegenomes.RAST.CDS.2855

166. Phosphatidylserine syntase n C16 0 (R_rxn09208), EC 2.7.8.8
   L-Serine + CDP-1,2-dihexadecanoylglycerol => 2 H+ + CMP + Phosphatidylserine (dihexadecanoyl, n-C16:0)  (cytosol)
   Genes: Psychrobacter_glaciei_A27_bc71__testmultiplegenomes.RAST.CDS.931

167. Phosphatidylserine decarboxylase n C16 0 (R_rxn09200), EC 4.1.1.65
   2 H+ + Phosphatidylserine (dihexadecanoyl, n-C16:0) => CO2 + Phosphatidylethanolamine (dihexadecanoyl, n-C16:0)  (cytosol)
   Genes: Psychrobacter_glaciei_A27_bc71__testmultiplegenomes.RAST.CDS.2855

168. Phosphatidylserine syntase n C16 1 (R_rxn09209), EC 2.7.8.8
   L-Serine + CDP-1,2-dihexadec-9-enoylglycerol => 2 H+ + CMP + Phosphatidylserine (dihexadec-9-enoyl, n-C16:1)  (cytosol)
   Genes: Psychrobacter_glaciei_A27_bc71__testmultiplegenomes.RAST.CDS.931

169. Phosphatidylserine decarboxylase n C16 1 (R_rxn09201), EC 4.1.1.65
   2 H+ + Phosphatidylserine (dihexadec-9-enoyl, n-C16:1) => CO2 + Phosphatidylethanolamine (dihexadec-9enoyl, n-C16:1)  (cytosol)
   Genes: Psychrobacter_glaciei_A27_bc71__testmultiplegenomes.RAST.CDS.2855

170. Phosphatidylserine syntase n C18 0 (R_rxn09210), EC 2.7.8.8
   L-Serine + CDP-1,2-dioctadecanoylglycerol => 2 H+ + CMP + Phosphatidylserine (dioctadecanoyl, n-C18:0)  (cytosol)
   Genes: Psychrobacter_glaciei_A27_bc71__testmultiplegenomes.RAST.CDS.931

171. Phosphatidylserine decarboxylase n C18 0 (R_rxn09202), EC 4.1.1.65
   2 H+ + Phosphatidylserine (dioctadecanoyl, n-C18:0) => CO2 + Phosphatidylethanolamine (dioctadecanoyl, n-C18:0)  (cytosol)
   Genes: Psychrobacter_glaciei_A27_bc71__testmultiplegenomes.RAST.CDS.2855

172. isoheptadecanoyl CDPdiacylglycerol serine O phosphatidyltransferase (R_rxn10226), EC 2.7.8.8
   L-Serine + cdpdihpdecg => 2 H+ + CMP + psi17  (cytosol)
   Genes: Psychrobacter_glaciei_A27_bc71__testmultiplegenomes.RAST.CDS.931

173. isoheptadecanoyl phosphatidylserine decarboxylase (R_rxn10232), EC 4.1.1.65
   2 H+ + psi17 => CO2 + pei17  (cytosol)
   Genes: Psychrobacter_glaciei_A27_bc71__testmultiplegenomes.RAST.CDS.2855

174. anteisoheptadecanoyl CDPdiacylglycerol serine O phosphatidyltransferase (R_rxn10227), EC 2.7.8.8
   L-Serine + cdpdaihpdecg => 2 H+ + CMP + psai17  (cytosol)
   Genes: Psychrobacter_glaciei_A27_bc71__testmultiplegenomes.RAST.CDS.931

175. anteisoheptadecanoyl phosphatidylserine decarboxylase (R_rxn10233), EC 4.1.1.65
   2 H+ + psai17 => CO2 + peai17  (cytosol)
   Genes: Psychrobacter_glaciei_A27_bc71__testmultiplegenomes.RAST.CDS.2855

176. isotetradecanoyl CDPdiacylglycerol serine O phosphatidyltransferase (R_rxn10228), EC 2.7.8.8
   L-Serine + cdpditdecg => 2 H+ + CMP + psi14  (cytosol)
   Genes: Psychrobacter_glaciei_A27_bc71__testmultiplegenomes.RAST.CDS.931

177. isotetradecanoyl phosphatidylserine decarboxylase (R_rxn10234), EC 4.1.1.65
   2 H+ + psi14 => CO2 + pei14  (cytosol)
   Genes: Psychrobacter_glaciei_A27_bc71__testmultiplegenomes.RAST.CDS.2855

178. isopentadecanoyl CDPdiacylglycerol serine O phosphatidyltransferase (R_rxn10229), EC 2.7.8.8
   L-Serine + cdpdipdecg => 2 H+ + CMP + psi15  (cytosol)
   Genes: Psychrobacter_glaciei_A27_bc71__testmultiplegenomes.RAST.CDS.931

179. isopentadecanoyl phosphatidylserine decarboxylase (R_rxn10235), EC 4.1.1.65
   2 H+ + psi15 => CO2 + pei15  (cytosol)
   Genes: Psychrobacter_glaciei_A27_bc71__testmultiplegenomes.RAST.CDS.2855

180. anteisopentadecanoyl CDPdiacylglycerol serine O phosphatidyltransferase (R_rxn10230), EC 2.7.8.8
   L-Serine + cdpdaipdecg => 2 H+ + CMP + psai15  (cytosol)
   Genes: Psychrobacter_glaciei_A27_bc71__testmultiplegenomes.RAST.CDS.931

181. anteisopentadecanoyl phosphatidylserine decarboxylase (R_rxn10236), EC 4.1.1.65
   2 H+ + psai15 => CO2 + peai15  (cytosol)
   Genes: Psychrobacter_glaciei_A27_bc71__testmultiplegenomes.RAST.CDS.2855

182. isohexadecanoyl CDPdiacylglycerol serine O phosphatidyltransferase (R_rxn10231), EC 2.7.8.8
   L-Serine + cdpdihdecg => 2 H+ + CMP + psi16  (cytosol)
   Genes: Psychrobacter_glaciei_A27_bc71__testmultiplegenomes.RAST.CDS.931

183. isohexadecanoyl phosphatidylserine decarboxylase (R_rxn10237), EC 4.1.1.65
   2 H+ + psi16 => CO2 + pei16  (cytosol)
   Genes: Psychrobacter_glaciei_A27_bc71__testmultiplegenomes.RAST.CDS.2855

184. CDP diacylglycerol synthetase n C14 0 (R_rxn08307), EC 2.7.7.41
   CTP + 1,2-ditetradecanoyl-sn-glycerol 3-phosphate => H+ + Diphosphate + CDP-1,2-ditetradecanoylglycerol  (cytosol)
   Genes: Psychrobacter_glaciei_A27_bc71__testmultiplegenomes.RAST.CDS.2381 or Psychrobacter_glaciei_A27_bc71__testmultiplegenomes.RAST.CDS.993

185. myristoyl CoA hydrolase (R_rxn08441), EC 3.1.2.2
   H2O + Tetradecanoyl-CoA (n-C14:0CoA) => H+ + CoA + Tetradecanoate (n-C14:0)  (cytosol)
   Genes: Psychrobacter_glaciei_A27_bc71__testmultiplegenomes.RAST.CDS.2934

186. 3 Oxooctodecanoyl ACP malonyl acyl carrier protein C acyltransferase decarboxylating (R_rxn05460), EC 2.3.1.0
   Palmitoyl-ACP (n-C16:0ACP) + Malonyl-[acyl-carrier protein] => CO2 + ACP + 3ooctdecACP  (cytosol)
   Genes: Psychrobacter_glaciei_A27_bc71__testmultiplegenomes.RAST.CDS.2824 or Psychrobacter_glaciei_A27_bc71__testmultiplegenomes.RAST.CDS.2917

187. 3 Hydroxyoctodecanoyl ACP NADP plus oxidoreductase (R_rxn05461), EC 1.1.1.0
   H+ + NADPH + 3ooctdecACP <=> NADP+ + 3hoctdecACP  (cytosol)
   Genes: Psychrobacter_glaciei_A27_bc71__testmultiplegenomes.RAST.CDS.884

188. trans Octodec 2 enoyl ACP hydro lyase (R_rxn05462), EC 4.2.1.0
   3hoctdecACP <=> H2O + Trans-octadec-2-enoyl-[acyl-carrier protein]  (cytosol)
   Genes: Psychrobacter_glaciei_A27_bc71__testmultiplegenomes.RAST.CDS.2376

189. 3 hydroxyacyl acyl carrier protein dehydratase n C18 0 (R_rxn07979), EC 4.2.1.61
   (R)-3-Hydroxyoctadecanoyl-[acyl-carrier protein] <=> H2O + Trans-octadec-2-enoyl-[acyl-carrier protein]  (cytosol)
   Genes: Psychrobacter_glaciei_A27_bc71__testmultiplegenomes.RAST.CDS.2376

190. enoyl acyl carrier protein reductase NADH n C18 0 (R_rxn08396), EC 1.3.1.9
   H+ + NADH + Trans-octadec-2-enoyl-[acyl-carrier protein] <=> NAD+ + Octadecanoyl-ACP (n-C18:0ACP)  (cytosol)
   Genes: Psychrobacter_glaciei_A27_bc71__testmultiplegenomes.RAST.CDS.1876

191. aldehyde dehydrogenase glyoxylate NAD (R_rxn05734)
   H2O + NAD+ + Glyoxylate <=> 2 H+ + NADH + Oxalate  (cytosol)
   Genes: Psychrobacter_glaciei_A27_bc71__testmultiplegenomes.RAST.CDS.2423 or Psychrobacter_glaciei_A27_bc71__testmultiplegenomes.RAST.CDS.1433 or Psychrobacter_glaciei_A27_bc71__testmultiplegenomes.RAST.CDS.1434 or Psychrobacter_glaciei_A27_bc71__testmultiplegenomes.RAST.CDS.1397 or Psychrobacter_glaciei_A27_bc71__testmultiplegenomes.RAST.CDS.1977 or Psychrobacter_glaciei_A27_bc71__testmultiplegenomes.RAST.CDS.1577

192. aldehyde dehydrogenase aminoacetaldehyde NAD (R_rxn05735)
   H2O + NAD+ + Aminoacetaldehyde => 2 H+ + NADH + Glycine  (cytosol)
   Genes: Psychrobacter_glaciei_A27_bc71__testmultiplegenomes.RAST.CDS.1433 or Psychrobacter_glaciei_A27_bc71__testmultiplegenomes.RAST.CDS.1434 or Psychrobacter_glaciei_A27_bc71__testmultiplegenomes.RAST.CDS.2423 or Psychrobacter_glaciei_A27_bc71__testmultiplegenomes.RAST.CDS.1577 or Psychrobacter_glaciei_A27_bc71__testmultiplegenomes.RAST.CDS.1397 or Psychrobacter_glaciei_A27_bc71__testmultiplegenomes.RAST.CDS.1977

193. methionyl aminopeptidase (R_rxn12634)
   H2O + L glycinylglutamate <=> L-Glutamate + Glycine  (cytosol)
   Genes: Psychrobacter_glaciei_A27_bc71__testmultiplegenomes.RAST.CDS.749 or Psychrobacter_glaciei_A27_bc71__testmultiplegenomes.RAST.CDS.1458 or (Psychrobacter_glaciei_A27_bc71__testmultiplegenomes.RAST.CDS.230 or Psychrobacter_glaciei_A27_bc71__testmultiplegenomes.RAST.CDS.229 or Psychrobacter_glaciei_A27_bc71__testmultiplegenomes.RAST.CDS.231)

194. 10 Formyltetrahydrofolate L glutamate ligase ADP forming (R_rxn01210), EC 6.3.2.12, 6.3.2.17
   ATP + L-Glutamate + 10-Formyltetrahydrofolate => H+ + ADP + Phosphate + 10-Formyltetrahydrofolyl L-glutamate  (cytosol)
   Genes: Psychrobacter_glaciei_A27_bc71__testmultiplegenomes.RAST.CDS.819 and Psychrobacter_glaciei_A27_bc71__testmultiplegenomes.RAST.CDS.819

195. gamma glutamyltranspeptidase family protein (R_rxn02792), EC 2.3.2.2
   H+ + L-Glutamate + L-3-Cyanoalanine => H2O + CO2 + Gamma-Glutamyl-3-aminopropiononitrile  (cytosol)
   Genes: Psychrobacter_glaciei_A27_bc71__testmultiplegenomes.RAST.CDS.1582

196. methionyl aminopeptidase (R_rxn12640)
   H2O + alaglu <=> L-Glutamate + L-Alanine  (cytosol)
   Genes: Psychrobacter_glaciei_A27_bc71__testmultiplegenomes.RAST.CDS.749 or Psychrobacter_glaciei_A27_bc71__testmultiplegenomes.RAST.CDS.1458 or (Psychrobacter_glaciei_A27_bc71__testmultiplegenomes.RAST.CDS.230 or Psychrobacter_glaciei_A27_bc71__testmultiplegenomes.RAST.CDS.229 or Psychrobacter_glaciei_A27_bc71__testmultiplegenomes.RAST.CDS.231)

197. RXN0 6975c (R_rxn12633), EC 3.4.13.18
   H2O + alaasp <=> L-Alanine + L-Aspartate  (cytosol)
   Genes: Psychrobacter_glaciei_A27_bc71__testmultiplegenomes.RAST.CDS.749 or Psychrobacter_glaciei_A27_bc71__testmultiplegenomes.RAST.CDS.1458 or (Psychrobacter_glaciei_A27_bc71__testmultiplegenomes.RAST.CDS.231 or Psychrobacter_glaciei_A27_bc71__testmultiplegenomes.RAST.CDS.229 or Psychrobacter_glaciei_A27_bc71__testmultiplegenomes.RAST.CDS.230)

198. methionyl aminopeptidase (R_rxn12636)
   H2O + H+ + metala <=> L-Methionine + L-Alanine  (cytosol)
   Genes: Psychrobacter_glaciei_A27_bc71__testmultiplegenomes.RAST.CDS.749 or Psychrobacter_glaciei_A27_bc71__testmultiplegenomes.RAST.CDS.1458 or (Psychrobacter_glaciei_A27_bc71__testmultiplegenomes.RAST.CDS.229 or Psychrobacter_glaciei_A27_bc71__testmultiplegenomes.RAST.CDS.230 or Psychrobacter_glaciei_A27_bc71__testmultiplegenomes.RAST.CDS.231)

199. RXN0 6976c (R_rxn12639), EC 3.4.13.18
   H2O + alagln <=> L-Glutamine + L-Alanine  (cytosol)
   Genes: Psychrobacter_glaciei_A27_bc71__testmultiplegenomes.RAST.CDS.749 or Psychrobacter_glaciei_A27_bc71__testmultiplegenomes.RAST.CDS.1458 or (Psychrobacter_glaciei_A27_bc71__testmultiplegenomes.RAST.CDS.231 or Psychrobacter_glaciei_A27_bc71__testmultiplegenomes.RAST.CDS.229 or Psychrobacter_glaciei_A27_bc71__testmultiplegenomes.RAST.CDS.230)

200. RXN0 6977c (R_rxn12641), EC 3.4.13.18
   H2O + L-alanylglycine <=> L-Alanine + Glycine  (cytosol)
   Genes: Psychrobacter_glaciei_A27_bc71__testmultiplegenomes.RAST.CDS.749 or Psychrobacter_glaciei_A27_bc71__testmultiplegenomes.RAST.CDS.1458 or (Psychrobacter_glaciei_A27_bc71__testmultiplegenomes.RAST.CDS.231 or Psychrobacter_glaciei_A27_bc71__testmultiplegenomes.RAST.CDS.230 or Psychrobacter_glaciei_A27_bc71__testmultiplegenomes.RAST.CDS.229)

201. RXN0 6978c (R_rxn12642), EC 3.4.13.18
   H2O + L alaninylhistidine <=> L-Alanine + L-Histidine  (cytosol)
   Genes: Psychrobacter_glaciei_A27_bc71__testmultiplegenomes.RAST.CDS.749 or Psychrobacter_glaciei_A27_bc71__testmultiplegenomes.RAST.CDS.1458 or (Psychrobacter_glaciei_A27_bc71__testmultiplegenomes.RAST.CDS.230 or Psychrobacter_glaciei_A27_bc71__testmultiplegenomes.RAST.CDS.229 or Psychrobacter_glaciei_A27_bc71__testmultiplegenomes.RAST.CDS.231)

202. methionyl aminopeptidase (R_rxn12644)
   H2O + L alaninylthreonine <=> L-Alanine + L-Threonine  (cytosol)
   Genes: Psychrobacter_glaciei_A27_bc71__testmultiplegenomes.RAST.CDS.749 or Psychrobacter_glaciei_A27_bc71__testmultiplegenomes.RAST.CDS.1458 or (Psychrobacter_glaciei_A27_bc71__testmultiplegenomes.RAST.CDS.231 or Psychrobacter_glaciei_A27_bc71__testmultiplegenomes.RAST.CDS.229 or Psychrobacter_glaciei_A27_bc71__testmultiplegenomes.RAST.CDS.230)

203. RXN0 6974c (R_rxn12635), EC 3.4.13.18
   H2O + L Glycinylmethionine <=> L-Methionine + Glycine  (cytosol)
   Genes: Psychrobacter_glaciei_A27_bc71__testmultiplegenomes.RAST.CDS.749 or Psychrobacter_glaciei_A27_bc71__testmultiplegenomes.RAST.CDS.1458 or (Psychrobacter_glaciei_A27_bc71__testmultiplegenomes.RAST.CDS.230 or Psychrobacter_glaciei_A27_bc71__testmultiplegenomes.RAST.CDS.229 or Psychrobacter_glaciei_A27_bc71__testmultiplegenomes.RAST.CDS.231)

204. RXN0 6987c (R_rxn12637), EC 3.4.13.18
   H2O + glyasp <=> L-Aspartate + Glycine  (cytosol)
   Genes: Psychrobacter_glaciei_A27_bc71__testmultiplegenomes.RAST.CDS.749 or Psychrobacter_glaciei_A27_bc71__testmultiplegenomes.RAST.CDS.1458 or (Psychrobacter_glaciei_A27_bc71__testmultiplegenomes.RAST.CDS.230 or Psychrobacter_glaciei_A27_bc71__testmultiplegenomes.RAST.CDS.229 or Psychrobacter_glaciei_A27_bc71__testmultiplegenomes.RAST.CDS.231)

205. methionyl aminopeptidase (R_rxn12645)
   H2O + glyasn <=> Glycine + L-Asparagine  (cytosol)
   Genes: Psychrobacter_glaciei_A27_bc71__testmultiplegenomes.RAST.CDS.749 or Psychrobacter_glaciei_A27_bc71__testmultiplegenomes.RAST.CDS.1458 or (Psychrobacter_glaciei_A27_bc71__testmultiplegenomes.RAST.CDS.230 or Psychrobacter_glaciei_A27_bc71__testmultiplegenomes.RAST.CDS.229 or Psychrobacter_glaciei_A27_bc71__testmultiplegenomes.RAST.CDS.231)

206. RXN0 6983c (R_rxn12646), EC 3.4.13.18
   H2O + L glycinylglutamine <=> L-Glutamine + Glycine  (cytosol)
   Genes: Psychrobacter_glaciei_A27_bc71__testmultiplegenomes.RAST.CDS.749 or Psychrobacter_glaciei_A27_bc71__testmultiplegenomes.RAST.CDS.1458 or (Psychrobacter_glaciei_A27_bc71__testmultiplegenomes.RAST.CDS.229 or Psychrobacter_glaciei_A27_bc71__testmultiplegenomes.RAST.CDS.230 or Psychrobacter_glaciei_A27_bc71__testmultiplegenomes.RAST.CDS.231)

207. Gly Cys aminopeptidase (R_rxn12844), EC 3.4.11.2
   H2O + glycys <=> Glycine + L-Cysteine  (cytosol)
   Genes: Psychrobacter_glaciei_A27_bc71__testmultiplegenomes.RAST.CDS.749 or Psychrobacter_glaciei_A27_bc71__testmultiplegenomes.RAST.CDS.1458 or (Psychrobacter_glaciei_A27_bc71__testmultiplegenomes.RAST.CDS.229 or Psychrobacter_glaciei_A27_bc71__testmultiplegenomes.RAST.CDS.230 or Psychrobacter_glaciei_A27_bc71__testmultiplegenomes.RAST.CDS.231)